Organism: Homo sapiens
Evidence: text mining, prediction, high-throughput screens or automatic expansion of pathway diagrams; not curated as such by hand

Text-mined or predicted regulation:
- Transcription factors without a cited paper, each regulates transcription of [this gene product]: ATF3, EP300, IRF3, JUND, SIN3A, SP1, USF1, ZNF274 [ENCODE-proximal]; CEBPA, CTCF, E2F4, EGR1, ESR1, ETS1, FOXA1, GATA3, HNF4A, SOX2, STAT1, TAL1, TFAP2C [PAZAR, DoRothEA confidence D]; CXXC4, HBP1 [ReMap, DoRothEA confidence D]; SREBF1 [ENCODE-proximal, ReMap, DoRothEA confidence D]

Target: FBXO33
Identifier: Q7Z6M2
Protein name: F-box only protein 33